Glutathione metabolism in Halobacillus karajensis

Class: Sulfur metabolism. Proteins placed by automatic annotation (unreviewed entries).

Member: glutathione gamma-glutamate hydrolase (EC 3.4.19.13); gamma-glutamyltransferase (EC 2.3.2.2). Genes: ywrD (BN983_01076, A0A024P3C8)
  an S-substituted glutathione + H2O = an S-substituted L-cysteinylglycine + L-glutamate [RHEA:59468]
  glutathione + H2O = L-cysteinylglycine + L-glutamate [RHEA:28807]
  an N-terminal (5-L-glutamyl)-[peptide] + an alpha-amino acid = 5-L-glutamyl amino acid + an N-terminal L-alpha-aminoacyl-[peptide] [RHEA:23904]
